One carbon pool by folate - Pseudomonas denitrificans (nom. rej.)
KEGG pathway pden00670
Organism: Pseudomonas denitrificans (nom. rej.) (Prokaryotes > Bacteria > other Gammaproteobacteria > Halopseudomonas)
The steps and any description are KEGG's general ones. This genome's genes are matched to them by orthology.
Class: Metabolism > Metabolism of cofactors and vitamins

Betaine biosynthesis, choline => betaine (module M00555, complete in this genome)
1) Choline => Betaine aldehyde. Choline + Acceptor <=> Betaine aldehyde + Reduced acceptor (R01025, EC 1.1.99.1). Catalysed by choline dehydrogenase: betA (F1C79_23590).
2) Betaine aldehyde => Betaine. Betaine aldehyde + NAD+ + H2O <=> Betaine + NADH + 2 H+ (R02565, EC 1.2.1.8). Catalysed by betaine-aldehyde dehydrogenase: F1C79_06105, F1C79_18605, betB (F1C79_23595), F1C79_29135. Alternatively: Betaine aldehyde + NADP+ + H2O <=> Betaine + NADPH + 2 H+ (R02566, EC 1.2.1.8). Catalysed by betaine-aldehyde dehydrogenase: F1C79_06105, F1C79_18605, betB, F1C79_29135.

C1-unit interconversion, prokaryotes (module M00140, partly present)
1) Tetrahydrofolate <=> 5,10-Methylenetetrahydrofolate. 5,10-Methylenetetrahydrofolate + Glycine + H2O <=> Tetrahydrofolate + L-Serine (R00945, EC 2.1.2.1). Catalysed by glycine hydroxymethyltransferase: F1C79_23770, F1C79_29675.
2) 5,10-Methylenetetrahydrofolate <=> 5,10-Methenyltetrahydrofolate. 5,10-Methylenetetrahydrofolate + NADP+ <=> 5,10-Methenyltetrahydrofolate + NADPH (R01220, EC 1.5.1.5). Catalysed by methylenetetrahydrofolate dehydrogenase (NADP+) / methenyltetrahydrofolate cyclohydrolase: folD (F1C79_04105).
3) 5,10-Methenyltetrahydrofolate <=> 10-Formyltetrahydrofolate. 5,10-Methenyltetrahydrofolate + H2O <=> 10-Formyltetrahydrofolate + H+ (R01655, EC 3.5.4.9). Catalysed by methylenetetrahydrofolate dehydrogenase (NADP+) / methenyltetrahydrofolate cyclohydrolase: folD.
4) 10-Formyltetrahydrofolate <=> Tetrahydrofolate. Reaction R00943. No gene is listed for this step.

Methionine degradation (module M00035, partly present)
1) L-Methionine => S-Adenosyl-L-methionine. Orthophosphate + Diphosphate + S-Adenosyl-L-methionine <=> ATP + L-Methionine + H2O (R00177, EC 2.5.1.6). Catalysed by S-adenosylmethionine synthetase: F1C79_21635.
2) S-Adenosyl-L-methionine => S-Adenosyl-L-homocysteine. S-Adenosyl-L-methionine + DNA cytosine <=> S-Adenosyl-L-homocysteine + 5-Methylcytosine in DNA (R04858, EC 2.1.1.37). Catalysed by DNA (cytosine-5)-methyltransferase 1: F1C79_31400.
3) S-Adenosyl-L-homocysteine => L-Homocysteine. S-Adenosyl-L-homocysteine + H2O <=> Adenosine + L-Homocysteine (R00192, EC 3.13.2.1). Catalysed by adenosylhomocysteinase: F1C79_21725.
4) L-Serine + L-Homocysteine => L-Cystathionine. Reaction R01290. No gene is listed for this step.

Further reactions
L-Cystathionine => L-Cysteine. L-Cystathionine + H2O <=> L-Cysteine + Ammonia + 2-Oxobutanoate (R01001, EC 4.4.1.1). Catalysed by cystathionine gamma-lyase: F1C79_26710.
5-Methyltetrahydrofolate <=> Tetrahydrofolate. 5-Methyltetrahydrofolate + L-Homocysteine <=> Tetrahydrofolate + L-Methionine (R00946, EC 2.1.1.13). Catalysed by 5-methyltetrahydrofolate--homocysteine methyltransferase: metH (F1C79_04370).
5,10-Methylenetetrahydrofolate <=> Dihydrofolate. dUMP + 5,10-Methylenetetrahydrofolate <=> Dihydrofolate + dTMP (R02101, EC 2.1.1.45). Catalysed by thymidylate synthase: F1C79_26405.
Dihydrofolate <=> Tetrahydrofolate. Tetrahydrofolate + NAD+ <=> Dihydrofolate + NADH + H+ (R00936, EC 1.5.1.3). Catalysed by dihydrofolate reductase: F1C79_22505; dihydromonapterin reductase / dihydrofolate reductase: folM (F1C79_18305).
Dihydrofolate <=> Tetrahydrofolate. Tetrahydrofolate + NADP+ <=> Dihydrofolate + NADPH + H+ (R00939, EC 1.5.1.3). Catalysed by dihydrofolate reductase: F1C79_22505; dihydromonapterin reductase / dihydrofolate reductase: folM.
5,10-Methylenetetrahydrofolate => 5-Methyltetrahydrofolate. 5-Methyltetrahydrofolate + NAD+ <=> 5,10-Methylenetetrahydrofolate + NADH + H+ (R07168, EC 1.5.1.54). Catalysed by methylenetetrahydrofolate reductase (NADH): metF (F1C79_21735).
Folinic acid => 5,10-Methenyltetrahydrofolate. ATP + Folinic acid + H+ <=> ADP + Orthophosphate + 5,10-Methenyltetrahydrofolate (R02301, EC 6.3.3.2). Catalysed by 5-formyltetrahydrofolate cyclo-ligase: F1C79_26295.
5,10-Methenyltetrahydrofolate => Tetrahydrofolate. 5'-Phosphoribosylglycinamide + 5,10-Methenyltetrahydrofolate + H2O <=> 5'-Phosphoribosyl-N-formylglycinamide + Tetrahydrofolate (R04326, EC 2.1.2.2). Catalysed by phosphoribosylglycinamide formyltransferase 1: purN (F1C79_16285).
10-Formyltetrahydrofolate => Tetrahydrofolate. 10-Formyltetrahydrofolate + H2O <=> Formate + Tetrahydrofolate (R00944, EC 3.5.1.10). Catalysed by formyltetrahydrofolate deformylase: purU (F1C79_18640), F1C79_23795.
10-Formyltetrahydrofolate <=> Tetrahydrofolate. 10-Formyltetrahydrofolate + 5'-Phosphoribosylglycinamide <=> Tetrahydrofolate + 5'-Phosphoribosyl-N-formylglycinamide (R04325, EC 2.1.2.2). Catalysed by phosphoribosylglycinamide formyltransferase 1: purN.
10-Formyltetrahydrofolate <=> Tetrahydrofolate. 10-Formyltetrahydrofolate + 1-(5'-Phosphoribosyl)-5-amino-4-imidazolecarboxamide <=> Tetrahydrofolate + 1-(5'-Phosphoribosyl)-5-formamido-4-imidazolecarboxamide (R04560, EC 2.1.2.3). Catalysed by phosphoribosylaminoimidazolecarboxamide formyltransferase / IMP cyclohydrolase: purH (F1C79_20530).
Folate => Tetrahydrofolate. Tetrahydrofolate + 2 NAD+ <=> Folate + 2 NADH + 2 H+ (R00937, EC 1.5.1.3). Catalysed by dihydrofolate reductase: F1C79_22505.
Folate => Tetrahydrofolate. Tetrahydrofolate + 2 NADP+ <=> Folate + 2 NADPH + 2 H+ (R00940, EC 1.5.1.3). Catalysed by dihydrofolate reductase: F1C79_22505.
Folate <=> Dihydrofolate. Dihydrofolate + NAD+ <=> Folate + NADH + H+ (R02235, EC 1.5.1.3). Catalysed by dihydrofolate reductase: F1C79_22505.
Folate <=> Dihydrofolate. Dihydrofolate + NADP+ <=> Folate + NADPH + H+ (R02236, EC 1.5.1.3). Catalysed by dihydrofolate reductase: F1C79_22505.

Other genes on the map
lpdA (F1C79_04430): dihydrolipoyl dehydrogenase [K00382; EC 1.8.1.4]
lpdA (F1C79_05190): dihydrolipoyl dehydrogenase [K00382; EC 1.8.1.4]
lpdA (F1C79_07855): dihydrolipoyl dehydrogenase [K00382; EC 1.8.1.4]
F1C79_20210: glycine cleavage system protein H [K02437]
gcvH (F1C79_26360): glycine cleavage system protein GcvH [K02437]

Modules complete in this genome
Betaine biosynthesis, choline => betaine (M00555)
